L-cysteine biosynthesis VII (from S-sulfo-L-cysteine) in Roseitalea porphyridii
Subsystem of Roseitalea-porphyridii (paromita98/RECONSTRUCTION-OF-GENOME-SCALE-METABOLIC-MODEL), a genome-scale metabolic model of Roseitalea porphyridii. It holds 4 reactions and 1 gene.

1. acetyl-CoA:L-serine O-acetyltransferase, EC 2.3.1.30
   Acetyl-CoA + L-Serine => CoA + O-Acetyl-L-serine  (cytosol)
   Genes: NZ_CP036532_1_2081741_2080983

2. Glutathione:protein-disulfide oxidoreductase, EC 1.8.4.2
   2 GSH + Insulin <=> Oxidized glutathione + Insulin dithiol  (cytosol)

3. Glutathione:protein-disulfide oxidoreductase, EC 1.8.4.2
   Oxidized glutathione + Protein dithiol <=> 2 GSH + Protein disulfide  (cytosol)

4. glutaredoxin reductase, EC 1.8.4.2
   2 GSH + glutaredoxin (oxidized) <=> Oxidized glutathione + glutaredoxin (reduced)  (cytosol)